Exchange and demand reactions in Photobacterium phosphoreum
Subsystem of Photobacterium_phosphoreum_A12_bc58_testmultiplegenomes (TheMEMOLab/SalmonMicrobialGenomeAtlas_SMGA), a genome-scale metabolic model of Photobacterium phosphoreum. It holds 8 reactions.

Boundary reactions, extracellular space, both ways: 2 Aminoethyl phosphonate; N-Acetylmuramate; Methane; Enterochelin; Fe(III)dicitrate; Fe-enterobactin; Tungstate.

Boundary reactions, cytosol, both ways: S-Adenosyl-4-methylthio-2-oxobutanoate.